Protoheme biosynthesis in Durio zibethinus

Class: Porphyrin-containing compound metabolism. Proteins placed by automatic annotation (unreviewed entries).

Sub-pathway: protoheme from protoporphyrin-IX
Step 1 of 1: protoporphyrin ferrochelatase (EC 4.98.1.1). Genes: LOC111299279 (A0A6P5ZB82), LOC111299699 (A0A6P5ZD86)
  heme b + 2 H(+) = protoporphyrin IX + Fe(2+) [RHEA:22584]
